One subsystem of EMBL GEMs Scytonema hofmannii PCC 7110, a genome-scale metabolic model of Scytonema hofmannii PCC 7110: 3 reactions and 4 genes.
The model file names no subsystems; reactions are grouped by the subsystem or pathway that their identifiers have in BiGG, VMH, KEGG or MetaCyc, so a group may be only a fragment of its pathway.

- D-Fructose 1-phosphate <-> Dihydroxyacetone phosphate + D-Glyceraldehyde in the cytosol. D Fructose 1 phosphate D glyceraldehyde 3 phosphate lyase (EC 4.1.2.13), encoded by WP_017744792.1.
- GTP + H+ + D-Mannose 1-phosphate -> GDP-D-mannose + Diphosphate in the cytosol. Mannose 1 phosphate guanylyltransferase (EC 2.7.7.13), encoded by WP_017740661.1 or WP_017746614.1.
- NAD+ + D-Sorbitol -> D-Fructose + H+ + NADH in the cytosol. D sorbitol dehydrogenase  D fructose producing (EC 1.1.1.15), encoded by WP_017747014.1.

Genes: WP_017744792.1, WP_017740661.1, WP_017746614.1, WP_017747014.1

Subsystem: Fructose and mannose metabolism